Protoporphyrin-IX biosynthesis in Fulvimonas soli

Class: Porphyrin-containing compound metabolism. Proteins placed by automatic annotation (unreviewed entries).

Sub-pathway: 5-aminolevulinate from L-glutamyl-tRNA(Glu)
Step 1 of 2: glutamyl-tRNA reductase (EC 1.2.1.70). Genes: hemA (C7456_10628, A0A316I532)
  (S)-4-amino-5-oxopentanoate + tRNA(Glu) + NADP(+) = L-glutamyl-tRNA(Glu) + NADPH + H(+) [RHEA:12344]
Step 2 of 2: glutamate-1-semialdehyde 2,1-aminomutase (EC 5.4.3.8). Genes: hemL (C7456_1074, A0A316I283)
  (S)-4-amino-5-oxopentanoate = 5-aminolevulinate [RHEA:14265]

Sub-pathway: coproporphyrinogen-III from 5-aminolevulinate
Step 1 of 4: porphobilinogen synthase (EC 4.2.1.24). Genes: C7456_107216 (A0A316IHV2)
  2 5-aminolevulinate = porphobilinogen + 2 H2O + H(+) [RHEA:24064]
Step 2 of 4: hydroxymethylbilane synthase (EC 2.5.1.61). Genes: hemC (C7456_102222, A0A316IFW9)
  4 porphobilinogen + H2O = hydroxymethylbilane + 4 NH4(+) [RHEA:13185]
Step 3 of 4: uroporphyrinogen-III synthase (EC 4.2.1.75). Genes: C7456_10775 (A0A316I2E9)
  hydroxymethylbilane = uroporphyrinogen III + H2O [RHEA:18965]
Step 4 of 4: uroporphyrinogen decarboxylase (EC 4.1.1.37). Genes: hemE (C7456_11017, A0A316IBN5)
  uroporphyrinogen III + 4 H(+) = coproporphyrinogen III + 4 CO2 [RHEA:19865]

Sub-pathway: protoporphyrinogen-IX from coproporphyrinogen-III (AdoMet route)
Step 1 of 1: coproporphyrinogen dehydrogenase (EC 1.3.98.3). Genes: C7456_10879 (A0A316IEU2)
  coproporphyrinogen III + 2 S-adenosyl-L-methionine = protoporphyrinogen IX + 2 5'-deoxyadenosine + 2 L-methionine + 2 CO2 [RHEA:15425]

Sub-pathway: protoporphyrinogen-IX from coproporphyrinogen-III (O2 route)
Step 1 of 1: coproporphyrinogen oxidase (EC 1.3.3.3). Genes: hemF (C7456_10285, A0A316IFV1)
  coproporphyrinogen III + O2 + 2 H(+) = protoporphyrinogen IX + 2 CO2 + 2 H2O [RHEA:18257]

Sub-pathway: protoporphyrin-IX from protoporphyrinogen-IX
Step 1 of 1. Genes: C7456_103299 (A0A316INX9)
  protoporphyrinogen IX + 3 A = protoporphyrin IX + 3 AH2 [RHEA:62000]
